Organism: Eragrostis curvula
Source: MapMan bin assignment (PLAZA 5.0)

Genes assigned to this bin (1):
- EJB05_31742

MapMan bin: RNA biosynthesis > RNA polymerase II-dependent transcription > transcription co-activation > MEDIATOR complex > head module > component MED22
Identifier: 15.3.4.4.1.8
Parent bin: RNA biosynthesis > RNA polymerase II-dependent transcription > transcription co-activation > MEDIATOR complex > head module
